Iron-sulfur cluster biosynthesis in Allocoprococcus comes

Class: Cofactor biosynthesis. Proteins placed by automatic annotation (unreviewed entries).

Member: cysteine desulfurase (EC 2.8.1.7). Genes: nifS (DWX03_03380, A0A174B9C4)
  (sulfur carrier)-H + L-cysteine = (sulfur carrier)-SH + L-alanine [RHEA:43892]
